Reactions with no subsystem in Lelliottia amnigena (part 4 of 5)
Subsystem of Lelliottia_amnigena_S20_bc20_testmultiplegenomes (TheMEMOLab/SalmonMicrobialGenomeAtlas_SMGA), a genome-scale metabolic model of Lelliottia amnigena. It holds 363 reactions and 572 genes.

reaction | equation | compartment | EC | gene rule | PMID
R_rxn10267: isotetradecanoyl Phosphatidylglycerophosphate phosphohydrolase | H2O + pgpi14 → H+ + Phosphate + pgi14 | cytosol | 3.1.3.27 | Lelliottia_amnigena_S20_bc20__testmultiplegenomes.RAST.CDS.688 or Lelliottia_amnigena_S20_bc20__testmultiplegenomes.RAST.CDS.689 | -
R_rxn10262: isopentadecanoyl CDPdiacylglycerol sn glycerol 3 phosphate 3 phosphatidyltransferase | Glycerol 3-phosphate + cdpdipdecg ⇌ CMP + pgpi15 | cytosol | 2.7.8.5 | Lelliottia_amnigena_S20_bc20__testmultiplegenomes.RAST.CDS.1874 | -
R_rxn10268: isopentadecanoyl Phosphatidylglycerophosphate phosphohydrolase | H2O + pgpi15 → H+ + Phosphate + pgi15 | cytosol | 3.1.3.27 | Lelliottia_amnigena_S20_bc20__testmultiplegenomes.RAST.CDS.689 or Lelliottia_amnigena_S20_bc20__testmultiplegenomes.RAST.CDS.688 | -
R_rxn10263: anteisopentadecanoyl CDPdiacylglycerol sn glycerol 3 phosphate 3 phosphatidyltransferase | Glycerol 3-phosphate + cdpdaipdecg ⇌ CMP + pgpai15 | cytosol | 2.7.8.5 | Lelliottia_amnigena_S20_bc20__testmultiplegenomes.RAST.CDS.1874 | -
R_rxn10269: anteisopentadecanoyl Phosphatidylglycerophosphate phosphohydrolase | H2O + pgpai15 → H+ + Phosphate + pgai15 | cytosol | 3.1.3.27 | Lelliottia_amnigena_S20_bc20__testmultiplegenomes.RAST.CDS.688 or Lelliottia_amnigena_S20_bc20__testmultiplegenomes.RAST.CDS.689 | -
R_rxn10264: isohexadecanoyl CDPdiacylglycerol sn glycerol 3 phosphate 3 phosphatidyltransferase | Glycerol 3-phosphate + cdpdihdecg ⇌ CMP + pgpi16 | cytosol | 2.7.8.5 | Lelliottia_amnigena_S20_bc20__testmultiplegenomes.RAST.CDS.1874 | -
R_rxn10270: isohexadecanoyl Phosphatidylglycerophosphate phosphohydrolase | H2O + pgpi16 → H+ + Phosphate + pgi16 | cytosol | 3.1.3.27 | Lelliottia_amnigena_S20_bc20__testmultiplegenomes.RAST.CDS.688 or Lelliottia_amnigena_S20_bc20__testmultiplegenomes.RAST.CDS.689 | -
R_rxn00953: L Serine hydro lyase adding homocysteine | L-Homocysteine + L-Serine ⇌ H2O + L-Cystathionine | cytosol | 4.2.1.22 | Lelliottia_amnigena_S20_bc20__testmultiplegenomes.RAST.CDS.6874 or Lelliottia_amnigena_S20_bc20__testmultiplegenomes.RAST.CDS.6875 or Lelliottia_amnigena_S20_bc20__testmultiplegenomes.RAST.CDS.6876 | -
R_rxn00950: Cystathionine L homocysteine lyase deaminating | H2O + L-Cystathionine → Ammonium + Pyruvate + L-Homocysteine | cytosol | 4.4.1.8 | Lelliottia_amnigena_S20_bc20__testmultiplegenomes.RAST.CDS.3042 | -
R_rxn09210: Phosphatidylserine syntase n C18 0 | L-Serine + CDP-1,2-dioctadecanoylglycerol → 2 H+ + CMP + Phosphatidylserine (dioctadecanoyl, n-C18:0) | cytosol | 2.7.8.8 | unknown gene | -
R_rxn09202: Phosphatidylserine decarboxylase n C18 0 | 2 H+ + Phosphatidylserine (dioctadecanoyl, n-C18:0) → CO2 + Phosphatidylethanolamine (dioctadecanoyl, n-C18:0) | cytosol | 4.1.1.65 | Lelliottia_amnigena_S20_bc20__testmultiplegenomes.RAST.CDS.4954 or Lelliottia_amnigena_S20_bc20__testmultiplegenomes.RAST.CDS.4953 | -
R_rxn08307: CDP diacylglycerol synthetase n C14 0 | CTP + 1,2-ditetradecanoyl-sn-glycerol 3-phosphate → H+ + Diphosphate + CDP-1,2-ditetradecanoylglycerol | cytosol | 2.7.7.41 | Lelliottia_amnigena_S20_bc20__testmultiplegenomes.RAST.CDS.4969 or Lelliottia_amnigena_S20_bc20__testmultiplegenomes.RAST.CDS.4970 or Lelliottia_amnigena_S20_bc20__testmultiplegenomes.RAST.CDS.4971 | -
R_rxn08200: CDP Diacylglycerol pyrophostatase n C14 0 | H2O + CDP-1,2-ditetradecanoylglycerol → H+ + CMP + 1,2-ditetradecanoyl-sn-glycerol 3-phosphate | cytosol | 3.6.1.26 | Lelliottia_amnigena_S20_bc20__testmultiplegenomes.RAST.CDS.4132 | -
R_rxn08441: myristoyl CoA hydrolase | H2O + Tetradecanoyl-CoA (n-C14:0CoA) → H+ + Coenzyme A + Tetradecanoate (n-C14:0) | cytosol | 3.1.2.2 | Lelliottia_amnigena_S20_bc20__testmultiplegenomes.RAST.CDS.169 or Lelliottia_amnigena_S20_bc20__testmultiplegenomes.RAST.CDS.168 or Lelliottia_amnigena_S20_bc20__testmultiplegenomes.RAST.CDS.165 or Lelliottia_amnigena_S20_bc20__testmultiplegenomes.RAST.CDS.170 or Lelliottia_amnigena_S20_bc20__testmultiplegenomes.RAST.CDS.167 or Lelliottia_amnigena_S20_bc20__testmultiplegenomes.RAST.CDS.166 | -
R_rxn05737: RXN0 6973c | O2 + Reduced FMN + Taurine → H2O + H+ + FMN + Sulfite + Aminoacetaldehyde | cytosol | 1.14.14.5 | Lelliottia_amnigena_S20_bc20__testmultiplegenomes.RAST.CDS.7565 or Lelliottia_amnigena_S20_bc20__testmultiplegenomes.RAST.CDS.7564 | -
R_rxn06526: protein dithiol NADP plus oxidoreductase | Nicotinamide adenine dinucleotide phosphate + prodthl ⇌ H+ + Nicotinamide adenine dinucleotide phosphate - reduced + prodslfd | cytosol | 1.8.1.8 | Lelliottia_amnigena_S20_bc20__testmultiplegenomes.RAST.CDS.4900 or Lelliottia_amnigena_S20_bc20__testmultiplegenomes.RAST.CDS.4899 | -
R_rxn06991: GcpE protein nuclear gene for chloroplast product | 2-C-methyl-D-erythritol 2,4-cyclodiphosphate + prodthl → H2O + 1-hydroxy-2-methyl-2-(E)-butenyl 4-diphosphate + prodslfd | cytosol | 1.17.4.3 | unknown gene | -
R_rxn07846: GTP GTP guanylyltransferase | 2 GTP → 2 H+ + 2 Diphosphate + cdiGMP | cytosol | 2.7.7.65 | Lelliottia_amnigena_S20_bc20__testmultiplegenomes.RAST.CDS.7163 or Lelliottia_amnigena_S20_bc20__testmultiplegenomes.RAST.CDS.7162 | -
R_rxn14146: cyclic bis3 5diguanylate 3 guanylylhydrolase | H2O + cdiGMP ⇌ H+ + 5'-Phosphoguanylyl(3'->5')guanosine | cytosol | 3.1.4.52 | Lelliottia_amnigena_S20_bc20__testmultiplegenomes.RAST.CDS.3863 or (Lelliottia_amnigena_S20_bc20__testmultiplegenomes.RAST.CDS.2061 or Lelliottia_amnigena_S20_bc20__testmultiplegenomes.RAST.CDS.2062 or Lelliottia_amnigena_S20_bc20__testmultiplegenomes.RAST.CDS.2063 or Lelliottia_amnigena_S20_bc20__testmultiplegenomes.RAST.CDS.2064 or Lelliottia_amnigena_S20_bc20__testmultiplegenomes.RAST.CDS.2060) or (Lelliottia_amnigena_S20_bc20__testmultiplegenomes.RAST.CDS.3875 or Lelliottia_amnigena_S20_bc20__testmultiplegenomes.RAST.CDS.3876 or Lelliottia_amnigena_S20_bc20__testmultiplegenomes.RAST.CDS.3877 or Lelliottia_amnigena_S20_bc20__testmultiplegenomes.RAST.CDS.3878) or (Lelliottia_amnigena_S20_bc20__testmultiplegenomes.RAST.CDS.1048 or Lelliottia_amnigena_S20_bc20__testmultiplegenomes.RAST.CDS.1047 or Lelliottia_amnigena_S20_bc20__testmultiplegenomes.RAST.CDS.1049) or (Lelliottia_amnigena_S20_bc20__testmultiplegenomes.RAST.CDS.699 or Lelliottia_amnigena_S20_bc20__testmultiplegenomes.RAST.CDS.700 or Lelliottia_amnigena_S20_bc20__testmultiplegenomes.RAST.CDS.701) or Lelliottia_amnigena_S20_bc20__testmultiplegenomes.RAST.CDS.4815 | -
R_rxn07976: 3 hydroxyacyl acyl carrier protein dehydratase n C12 1 | (R)-3-hydroxy-cis-dodec-5-enoyl-[acyl-carrier protein] ⇌ H2O + Trans-3-cis-5-dodecenoyl-[acyl-carrier protein] | cytosol | 4.2.1.61 | Lelliottia_amnigena_S20_bc20__testmultiplegenomes.RAST.CDS.7544 or Lelliottia_amnigena_S20_bc20__testmultiplegenomes.RAST.CDS.509 | -
R_rxn07977: 3 hydroxyacyl acyl carrier protein dehydratase n C14 1 | (R)-3-hydroxy-cis-myristol-7-eoyl-[acyl-carrier protein] ⇌ H2O + Trans-3-cis-7-myristoleoyl-[acyl-carrier protein] | cytosol | 4.2.1.61 | Lelliottia_amnigena_S20_bc20__testmultiplegenomes.RAST.CDS.509 or Lelliottia_amnigena_S20_bc20__testmultiplegenomes.RAST.CDS.7544 | -
R_rxn07978: 3 hydroxyacyl acyl carrier protein dehydratase n C16 1 | (R)-3-hydroxy-cis-palm-9-eoyl-[acyl-carrier protein] ⇌ H2O + Trans-3-cis-9-palmitoleoyl-[acyl-carrier protein] | cytosol | 4.2.1.61 | Lelliottia_amnigena_S20_bc20__testmultiplegenomes.RAST.CDS.7544 | -
R_rxn07980: 3 hydroxyacyl acyl carrier protein dehydratase n C18 1 | (R)-3-hydroxy-cis-vacc-11-enoyl-[acyl-carrier protein] ⇌ H2O + Trans-3-cis-11-vacceoyl-[acyl-carrier protein] | cytosol | 4.2.1.61 | Lelliottia_amnigena_S20_bc20__testmultiplegenomes.RAST.CDS.7544 | -
R_rxn07981: 3 hydroxyacyl acyl carrier protein dehydratase n C4 0 | (3R)-3-Hydroxyacyl-[acyl-carrier protein] ⇌ H2O + But-2-enoyl-[acyl-carrier protein] | cytosol | 4.2.1.58 | Lelliottia_amnigena_S20_bc20__testmultiplegenomes.RAST.CDS.7544 | -
R_rxn08045: UDP N acetyl D mannosaminuronic acid transferase | UDP-N-acetyl-D-mannosaminouronate + Undecaprenyl diphospho N-acetyl-glucosamine ⇌ UDP + Undecaprenyl-diphospho-N-acetylglucosamine-N-acetylmannosaminuronate | cytosol | - | Lelliottia_amnigena_S20_bc20__testmultiplegenomes.RAST.CDS.4046 | -
R_rxn08073: N Acetyl D glucosamineanhydrousN Acetylmuramyl tripeptide amidase periplasm | H2O + N-Acetyl-D-glucosamine(anhydrous)N-Acetylmuramyl-tripeptide ⇌ L-alanine-D-glutamate-meso-2,6-diaminoheptanedioate + N-Acetyl-D-glucosamine(anhydrous)N-Acetylmuramic acid | cytosol | - | (Lelliottia_amnigena_S20_bc20__testmultiplegenomes.RAST.CDS.7715 or Lelliottia_amnigena_S20_bc20__testmultiplegenomes.RAST.CDS.7716 or Lelliottia_amnigena_S20_bc20__testmultiplegenomes.RAST.CDS.5120 or Lelliottia_amnigena_S20_bc20__testmultiplegenomes.RAST.CDS.5121) or (Lelliottia_amnigena_S20_bc20__testmultiplegenomes.RAST.CDS.992 or Lelliottia_amnigena_S20_bc20__testmultiplegenomes.RAST.CDS.7716 or Lelliottia_amnigena_S20_bc20__testmultiplegenomes.RAST.CDS.7715 or Lelliottia_amnigena_S20_bc20__testmultiplegenomes.RAST.CDS.991 or Lelliottia_amnigena_S20_bc20__testmultiplegenomes.RAST.CDS.2707 or Lelliottia_amnigena_S20_bc20__testmultiplegenomes.RAST.CDS.5730 or Lelliottia_amnigena_S20_bc20__testmultiplegenomes.RAST.CDS.5731 or Lelliottia_amnigena_S20_bc20__testmultiplegenomes.RAST.CDS.993) | -
R_rxn08123: anhydrous N Acetylmuramyl tripeptide amidase | H2O + 1,6-anhydrous-N-Acetylmuramyl-tripeptide ⇌ L-alanine-D-glutamate-meso-2,6-diaminoheptanedioate + 1,6-anhydrous-N-Acetylmuramate | cytosol | - | (Lelliottia_amnigena_S20_bc20__testmultiplegenomes.RAST.CDS.5121 or Lelliottia_amnigena_S20_bc20__testmultiplegenomes.RAST.CDS.7716 or Lelliottia_amnigena_S20_bc20__testmultiplegenomes.RAST.CDS.5120 or Lelliottia_amnigena_S20_bc20__testmultiplegenomes.RAST.CDS.7715) or (Lelliottia_amnigena_S20_bc20__testmultiplegenomes.RAST.CDS.5730 or Lelliottia_amnigena_S20_bc20__testmultiplegenomes.RAST.CDS.5731 or Lelliottia_amnigena_S20_bc20__testmultiplegenomes.RAST.CDS.993 or Lelliottia_amnigena_S20_bc20__testmultiplegenomes.RAST.CDS.7715 or Lelliottia_amnigena_S20_bc20__testmultiplegenomes.RAST.CDS.7716 or Lelliottia_amnigena_S20_bc20__testmultiplegenomes.RAST.CDS.992 or Lelliottia_amnigena_S20_bc20__testmultiplegenomes.RAST.CDS.2707 or Lelliottia_amnigena_S20_bc20__testmultiplegenomes.RAST.CDS.991) | -
R_rxn08124: anhydrous N Acetylmuramyl tetrapeptide amidase | H2O + 1,6-anhydrous-N-Acetylmuramyl-tetrapeptide ⇌ 1,6-anhydrous-N-Acetylmuramate + L-alanine-D-glutamate-meso-2,6-diaminoheptanedioate-D-alanine | cytosol | - | (Lelliottia_amnigena_S20_bc20__testmultiplegenomes.RAST.CDS.7715 or Lelliottia_amnigena_S20_bc20__testmultiplegenomes.RAST.CDS.5120 or Lelliottia_amnigena_S20_bc20__testmultiplegenomes.RAST.CDS.7716 or Lelliottia_amnigena_S20_bc20__testmultiplegenomes.RAST.CDS.5121) or (Lelliottia_amnigena_S20_bc20__testmultiplegenomes.RAST.CDS.7715 or Lelliottia_amnigena_S20_bc20__testmultiplegenomes.RAST.CDS.7716 or Lelliottia_amnigena_S20_bc20__testmultiplegenomes.RAST.CDS.992 or Lelliottia_amnigena_S20_bc20__testmultiplegenomes.RAST.CDS.2707 or Lelliottia_amnigena_S20_bc20__testmultiplegenomes.RAST.CDS.991 or Lelliottia_amnigena_S20_bc20__testmultiplegenomes.RAST.CDS.5730 or Lelliottia_amnigena_S20_bc20__testmultiplegenomes.RAST.CDS.5731 or Lelliottia_amnigena_S20_bc20__testmultiplegenomes.RAST.CDS.993) | -
R_rxn09360: UDP N acetylmuramate L alanyl gamma D glutamyl meso diaminopimelate D alanine ligase | ATP + UDP-N-acetylmuramate + L-alanine-D-glutamate-meso-2,6-diaminoheptanedioate-D-alanine → H+ + ADP + Phosphate + UDP-N-acetylmuramoyl-L-alanyl-D-gamma-glutamyl-meso-2,6-diaminopimelate-D-alanine | cytosol | - | Lelliottia_amnigena_S20_bc20__testmultiplegenomes.RAST.CDS.5601 | -
R_rxn09359: UDP N acetylmuramoyl L alanyl D gamma glutamyl meso 2 6 diaminopimelate D alanine L D carboxypeptidase | H2O + UDP-N-acetylmuramoyl-L-alanyl-D-gamma-glutamyl-meso-2,6-diaminopimelate-D-alanine ⇌ D-Alanine + UDP-N-acetylmuramoyl-L-alanyl-D-gamma-glutamyl-meso-2,6-diaminopimelate | cytosol | - | Lelliottia_amnigena_S20_bc20__testmultiplegenomes.RAST.CDS.2128 | -
R_rxn08890: murein D D carboxypeptidase murein5px4p periplasm | H2O + Two disacharide linked murein units, pentapeptide crosslinked tetrapeptide (A2pm->D-ala) (middle of chain) ⇌ D-Alanine + Two disacharide linked murein units, tetrapeptide corsslinked tetrapeptide (A2pm->D-ala) (middle of chain) | cytosol | 3.4.16.4 | Lelliottia_amnigena_S20_bc20__testmultiplegenomes.RAST.CDS.3300 or Lelliottia_amnigena_S20_bc20__testmultiplegenomes.RAST.CDS.1601 or Lelliottia_amnigena_S20_bc20__testmultiplegenomes.RAST.CDS.8149 or Lelliottia_amnigena_S20_bc20__testmultiplegenomes.RAST.CDS.7767 or Lelliottia_amnigena_S20_bc20__testmultiplegenomes.RAST.CDS.7768 | -
R_rxn08893: murein D D carboxypeptidase murein5p4p periplasm | H2O + Two linked disacharide pentapeptide and tetrapeptide murein units (uncrosslinked, middle of chain) ⇌ D-Alanine + Two linked disacharide tetrapeptide murein units (uncrosslinked, middle of chain) | cytosol | 3.4.16.4 | Lelliottia_amnigena_S20_bc20__testmultiplegenomes.RAST.CDS.3300 or Lelliottia_amnigena_S20_bc20__testmultiplegenomes.RAST.CDS.1601 or Lelliottia_amnigena_S20_bc20__testmultiplegenomes.RAST.CDS.8149 or Lelliottia_amnigena_S20_bc20__testmultiplegenomes.RAST.CDS.7767 or Lelliottia_amnigena_S20_bc20__testmultiplegenomes.RAST.CDS.7768 | -
R_rxn08136: 1 6 anhydrous N Acetylmuramate kinase | ATP + H2O + 1,6-anhydrous-N-Acetylmuramate → ADP + N-acetylmuramate 6-phosphate | cytosol | - | Lelliottia_amnigena_S20_bc20__testmultiplegenomes.RAST.CDS.6789 or Lelliottia_amnigena_S20_bc20__testmultiplegenomes.RAST.CDS.6790 or Lelliottia_amnigena_S20_bc20__testmultiplegenomes.RAST.CDS.6791 | -
R_rxn08131: 4 amino 2 methyl 5 phosphomethylpyrimidine synthetase | H2O + Nicotinamide adenine dinucleotide + 5-amino-1-(5-phospho-D-ribosyl)imidazole ⇌ 4 H+ + Nicotinamide adenine dinucleotide - reduced + 2 Formate + 4-Amino-2-methyl-5-phosphomethylpyrimidine | cytosol | - | Lelliottia_amnigena_S20_bc20__testmultiplegenomes.RAST.CDS.4706 or Lelliottia_amnigena_S20_bc20__testmultiplegenomes.RAST.CDS.4707 or Lelliottia_amnigena_S20_bc20__testmultiplegenomes.RAST.CDS.4709 or Lelliottia_amnigena_S20_bc20__testmultiplegenomes.RAST.CDS.4708 or Lelliottia_amnigena_S20_bc20__testmultiplegenomes.RAST.CDS.4705 or Lelliottia_amnigena_S20_bc20__testmultiplegenomes.RAST.CDS.4710 or Lelliottia_amnigena_S20_bc20__testmultiplegenomes.RAST.CDS.4711 | -
R_rxn08137: P1 P5 bis5 adenosylpentaphosphate nucleotidohydrolase ATP forming | H2O + P1,P5-Bis(5'-adenosyl) pentaphosphate ⇌ ATP + ADP | cytosol | 3.6.1.61 | Lelliottia_amnigena_S20_bc20__testmultiplegenomes.RAST.CDS.5268 or Lelliottia_amnigena_S20_bc20__testmultiplegenomes.RAST.CDS.5267 | -
R_rxn08171: arsenate reductase | H+ + 2 Reduced glutathione + Arsenate ⇌ H2O + Oxidized glutathione + Arsenite | cytosol | - | Lelliottia_amnigena_S20_bc20__testmultiplegenomes.RAST.CDS.7331 or Lelliottia_amnigena_S20_bc20__testmultiplegenomes.RAST.CDS.7330 | -
R_rxn08172: L allo threonine dehydrogenase | Nicotinamide adenine dinucleotide phosphate + L-Allo-threonine ⇌ H+ + Nicotinamide adenine dinucleotide phosphate - reduced + L-2-Amino-3-oxobutanoate | cytosol | - | Lelliottia_amnigena_S20_bc20__testmultiplegenomes.RAST.CDS.6387 or Lelliottia_amnigena_S20_bc20__testmultiplegenomes.RAST.CDS.6388 or Lelliottia_amnigena_S20_bc20__testmultiplegenomes.RAST.CDS.6386 | -
R_rxn08178: Biotin sulfoxide reductase | H+ + Nicotinamide adenine dinucleotide - reduced + D-biotin d-sulfoxide → H2O + Nicotinamide adenine dinucleotide + Biotin | cytosol | - | Lelliottia_amnigena_S20_bc20__testmultiplegenomes.RAST.CDS.4640 or Lelliottia_amnigena_S20_bc20__testmultiplegenomes.RAST.CDS.4640 or Lelliottia_amnigena_S20_bc20__testmultiplegenomes.RAST.CDS.4640 | -
R_rxn08294: diacylglycerol kinase n C12 0 | ATP + 1,2-Diacyl-sn-glycerol (didodecanoyl, n-C12:0) → ADP + 1,2-didodecanoyl-sn-glycerol 3-phosphate | cytosol | 2.7.1.107 | Lelliottia_amnigena_S20_bc20__testmultiplegenomes.RAST.CDS.4786 | -
R_rxn08306: CDP diacylglycerol synthetase n C12 0 | CTP + 1,2-didodecanoyl-sn-glycerol 3-phosphate → H+ + Diphosphate + CDP-1,2-didodecanoylglycerol | cytosol | 2.7.7.41 | Lelliottia_amnigena_S20_bc20__testmultiplegenomes.RAST.CDS.4971 or Lelliottia_amnigena_S20_bc20__testmultiplegenomes.RAST.CDS.4969 or Lelliottia_amnigena_S20_bc20__testmultiplegenomes.RAST.CDS.4970 | -
R_rxn08199: CDP Diacylglycerol pyrophostatase n C12 0 | H2O + CDP-1,2-didodecanoylglycerol → H+ + CMP + 1,2-didodecanoyl-sn-glycerol 3-phosphate | cytosol | 3.6.1.26 | Lelliottia_amnigena_S20_bc20__testmultiplegenomes.RAST.CDS.4132 | -
R_rxn08295: diacylglycerol kinase n C14 0 | ATP + 1,2-Diacyl-sn-glycerol (ditetradecanoyl, n-C14:0) → ADP + 1,2-ditetradecanoyl-sn-glycerol 3-phosphate | cytosol | 2.7.1.107 | Lelliottia_amnigena_S20_bc20__testmultiplegenomes.RAST.CDS.4786 | -
R_rxn08296: diacylglycerol kinase n C14 1 | ATP + 1,2-Diacyl-sn-glycerol (ditetradec-7-enoyl, n-C14:1) → ADP + 1,2-ditetradec-7-enoyl-sn-glycerol 3-phosphate | cytosol | 2.7.1.107 | Lelliottia_amnigena_S20_bc20__testmultiplegenomes.RAST.CDS.4786 | -
R_rxn08308: CDP diacylglycerol synthetase n C14 1 | CTP + 1,2-ditetradec-7-enoyl-sn-glycerol 3-phosphate → H+ + Diphosphate + CDP-1,2-ditetradec-7-enoylglycerol | cytosol | 2.7.7.41 | Lelliottia_amnigena_S20_bc20__testmultiplegenomes.RAST.CDS.4970 or Lelliottia_amnigena_S20_bc20__testmultiplegenomes.RAST.CDS.4969 or Lelliottia_amnigena_S20_bc20__testmultiplegenomes.RAST.CDS.4971 | -
R_rxn08201: CDP Diacylglycerol pyrophostatase n C14 1 | H2O + CDP-1,2-ditetradec-7-enoylglycerol → H+ + CMP + 1,2-ditetradec-7-enoyl-sn-glycerol 3-phosphate | cytosol | 3.6.1.26 | Lelliottia_amnigena_S20_bc20__testmultiplegenomes.RAST.CDS.4132 | -
R_rxn08297: diacylglycerol kinase n C16 0 | ATP + 1,2-Diacyl-sn-glycerol (dihexadecanoyl, n-C16:0) → ADP + 1,2-dihexadecanoyl-sn-glycerol 3-phosphate | cytosol | 2.7.1.107 | Lelliottia_amnigena_S20_bc20__testmultiplegenomes.RAST.CDS.4786 | -
R_rxn08309: CDP diacylglycerol synthetase n C16 0 | CTP + 1,2-dihexadecanoyl-sn-glycerol 3-phosphate → H+ + Diphosphate + CDP-1,2-dihexadecanoylglycerol | cytosol | 2.7.7.41 | Lelliottia_amnigena_S20_bc20__testmultiplegenomes.RAST.CDS.4971 or Lelliottia_amnigena_S20_bc20__testmultiplegenomes.RAST.CDS.4969 or Lelliottia_amnigena_S20_bc20__testmultiplegenomes.RAST.CDS.4970 | -
R_rxn08202: CDP Diacylglycerol pyrophostatase n C16 0 | H2O + CDP-1,2-dihexadecanoylglycerol → H+ + CMP + 1,2-dihexadecanoyl-sn-glycerol 3-phosphate | cytosol | 3.6.1.26 | Lelliottia_amnigena_S20_bc20__testmultiplegenomes.RAST.CDS.4132 | -
R_rxn08298: diacylglycerol kinase n C16 1 | ATP + 1,2-Diacyl-sn-glycerol (dihexadec-9-enoyl, n-C16:1) → ADP + 1,2-dihexadec-9-enoyl-sn-glycerol 3-phosphate | cytosol | 2.7.1.107 | Lelliottia_amnigena_S20_bc20__testmultiplegenomes.RAST.CDS.4786 | -
R_rxn08310: CDP diacylglycerol synthetase n C16 1 | CTP + 1,2-dihexadec-9-enoyl-sn-glycerol 3-phosphate → H+ + Diphosphate + CDP-1,2-dihexadec-9-enoylglycerol | cytosol | 2.7.7.41 | Lelliottia_amnigena_S20_bc20__testmultiplegenomes.RAST.CDS.4971 or Lelliottia_amnigena_S20_bc20__testmultiplegenomes.RAST.CDS.4969 or Lelliottia_amnigena_S20_bc20__testmultiplegenomes.RAST.CDS.4970 | -
R_rxn08203: CDP Diacylglycerol pyrophostatase n C16 1 | H2O + CDP-1,2-dihexadec-9-enoylglycerol → H+ + CMP + 1,2-dihexadec-9-enoyl-sn-glycerol 3-phosphate | cytosol | 3.6.1.26 | Lelliottia_amnigena_S20_bc20__testmultiplegenomes.RAST.CDS.4132 | -
R_rxn08299: diacylglycerol kinase n C18 0 | ATP + 1,2-Diacyl-sn-glycerol (dioctadecanoyl, n-C18:0) → ADP + 1,2-dioctadecanoyl-sn-glycerol 3-phosphate | cytosol | 2.7.1.107 | Lelliottia_amnigena_S20_bc20__testmultiplegenomes.RAST.CDS.4786 | -
R_rxn08311: CDP diacylglycerol synthetase n C18 0 | CTP + 1,2-dioctadecanoyl-sn-glycerol 3-phosphate → H+ + Diphosphate + CDP-1,2-dioctadecanoylglycerol | cytosol | 2.7.7.41 | Lelliottia_amnigena_S20_bc20__testmultiplegenomes.RAST.CDS.4970 or Lelliottia_amnigena_S20_bc20__testmultiplegenomes.RAST.CDS.4969 or Lelliottia_amnigena_S20_bc20__testmultiplegenomes.RAST.CDS.4971 | -
R_rxn08204: CDP Diacylglycerol pyrophostatase n C18 0 | H2O + CDP-1,2-dioctadecanoylglycerol → H+ + CMP + 1,2-dioctadecanoyl-sn-glycerol 3-phosphate | cytosol | 3.6.1.26 | Lelliottia_amnigena_S20_bc20__testmultiplegenomes.RAST.CDS.4132 | -
R_rxn08380: RXN0 382c | ATP + 1-deoxy-D-xylulose → H+ + ADP + 1-deoxy-D-xylulose 5-phosphate | cytosol | 2.7.1.- | Lelliottia_amnigena_S20_bc20__testmultiplegenomes.RAST.CDS.4611 or Lelliottia_amnigena_S20_bc20__testmultiplegenomes.RAST.CDS.4612 or Lelliottia_amnigena_S20_bc20__testmultiplegenomes.RAST.CDS.4613 | -
R_rxn08442: fatty acid CoA thioesterase tetradecenoate | H2O + Tetradecenoyl-CoA;(2E)-Tetradecenoyl-CoA → 2 H+ + Coenzyme A + Tetradecenoate (n-C14:1) | cytosol | - | Lelliottia_amnigena_S20_bc20__testmultiplegenomes.RAST.CDS.170 or Lelliottia_amnigena_S20_bc20__testmultiplegenomes.RAST.CDS.165 or Lelliottia_amnigena_S20_bc20__testmultiplegenomes.RAST.CDS.166 or Lelliottia_amnigena_S20_bc20__testmultiplegenomes.RAST.CDS.167 or Lelliottia_amnigena_S20_bc20__testmultiplegenomes.RAST.CDS.168 or Lelliottia_amnigena_S20_bc20__testmultiplegenomes.RAST.CDS.169 | -
R_rxn08467: RXN 13418c | O2 + Reduced FMN + Isethionic acid → H2O + H+ + FMN + Sulfite + Glycolaldehyde | cytosol | 1.14.14.5 | Lelliottia_amnigena_S20_bc20__testmultiplegenomes.RAST.CDS.7564 or Lelliottia_amnigena_S20_bc20__testmultiplegenomes.RAST.CDS.7565 | -
R_rxn08469: FMNH2 dependent monooxygenase ethanesulfonate | O2 + Reduced FMN + Ethanesulfonate → H2O + H+ + FMN + Acetaldehyde + Sulfite | cytosol | - | Lelliottia_amnigena_S20_bc20__testmultiplegenomes.RAST.CDS.7565 or Lelliottia_amnigena_S20_bc20__testmultiplegenomes.RAST.CDS.7564 | -
R_rxn08470: FMNH2 dependent monooxygenase butanesulfonate | O2 + Reduced FMN + Butanesulfonate → H2O + H+ + FMN + Sulfite + Butanal | cytosol | 1.14.14.5 | Lelliottia_amnigena_S20_bc20__testmultiplegenomes.RAST.CDS.7565 or Lelliottia_amnigena_S20_bc20__testmultiplegenomes.RAST.CDS.7564 | -
R_rxn08471: FMNH2 dependent monooxygenase sulfoacetate | O2 + Reduced FMN + Sulfoacetate → H2O + H+ + FMN + Glyoxylate + Sulfite | cytosol | - | Lelliottia_amnigena_S20_bc20__testmultiplegenomes.RAST.CDS.7565 or Lelliottia_amnigena_S20_bc20__testmultiplegenomes.RAST.CDS.7564 | -
R_rxn23589: RXN 13329c | Ammonium + Glyoxylate → H2O + imogly | cytosol | - | unknown gene | -
R_rxn08502: enterobactin FeIII binding spontaneous | Enterochelin + Iron (Fe3+) → Fe-enterobactin | extracellular space | - | unknown gene | -
R_rxn08599: GDP mannose mannosyl hydrolase | H2O + GDP-D-mannose ⇌ GDP + D-Mannose | cytosol | - | Lelliottia_amnigena_S20_bc20__testmultiplegenomes.RAST.CDS.1515 | -
R_rxn08667: Gp4G hydrolase | H2O + gppppg ⇌ 2 GDP | cytosol | - | Lelliottia_amnigena_S20_bc20__testmultiplegenomes.RAST.CDS.5267 or Lelliottia_amnigena_S20_bc20__testmultiplegenomes.RAST.CDS.5268 | -
R_rxn08708: LPS heptose kinase I LPS core synthesis | ATP + Heptosyl-heptosyl-kdo2-lipidA → 4 H+ + ADP + Phospho-heptosyl-heptosyl-kdo2-lipidA | cytosol | - | unknown gene | -
R_rxn08712: heptosyltransferase III LPS core synthesis | ADP-L-glycero-D-manno-heptose + Phospho-heptosyl-heptosyl-kdo2-lipidA ⇌ ADP + Heptosyl-phospho-heptosyl-heptosyl-kdo2-lipidA | cytosol | - | Lelliottia_amnigena_S20_bc20__testmultiplegenomes.RAST.CDS.4512 or Lelliottia_amnigena_S20_bc20__testmultiplegenomes.RAST.CDS.4511 or Lelliottia_amnigena_S20_bc20__testmultiplegenomes.RAST.CDS.4509 or Lelliottia_amnigena_S20_bc20__testmultiplegenomes.RAST.CDS.4510 | -
R_rxn08709: LPS heptose kinase II LPS core synthesis | ATP + Heptosyl-phospho-heptosyl-heptosyl-kdo2-lipidA → H+ + ADP + Phospho-heptosyl-phospho-heptosyl-heptosyl-kdo2-lipidA | cytosol | - | unknown gene | -
R_rxn08954: 3 deoxy D manno octulosonic acid transferase III LPS core biosynthesis | CMP-3-deoxy-D-manno-octulosonate + Phospho-heptosyl-phospho-heptosyl-heptosyl-kdo2-lipidA → H+ + CMP + Kdo-phospho-heptosyl-phospho-heptosyl-heptosyl-kdo2-lipidA | cytosol | - | unknown gene | -
R_rxn09225: rhamnosyltransferase I LPS core biosynthesis | 4 H+ + DTDP-L-rhamnose + Kdo-phospho-heptosyl-phospho-heptosyl-heptosyl-kdo2-lipidA → DTDP + Inner core oligosaccharide lipid A (E coli) | cytosol | - | unknown gene | -
R_rxn08618: glucosyltransferase I LPS core synthesis | UDPglucose + Inner core oligosaccharide lipid A (E coli) → 4 H+ + UDP + Glucosyl-inner core oligosaccharide lipid A | cytosol | - | unknown gene | -
R_rxn08583: galactosyltransferase I LPS core synthesis | UDPglucose + Glucosyl-inner core oligosaccharide lipid A → UDP + Galactosyl-glucosyl-inner core oligosaccharide lipid A | cytosol | - | unknown gene | -
R_rxn08619: glucosyltransferase II LPS core synthesis | UDPglucose + Galactosyl-glucosyl-inner core oligosaccharide lipid A → UDP + Glucosyl-galactosyl-glucosyl-inner core oligosaccharide lipid A | cytosol | - | unknown gene | -
R_rxn08620: glucosyltransferase III LPS core synthesis | UDPglucose + Glucosyl-galactosyl-glucosyl-inner core oligosaccharide lipid A → UDP + Glucosyl-glucosyl-galactosyl-glucosyl-inner core oligosaccharide lipid A | cytosol | - | unknown gene | -
R_rxn08713: heptosyltransferase IV LPS core synthesis | ADP-L-glycero-D-manno-heptose + Glucosyl-glucosyl-galactosyl-glucosyl-inner core oligosaccharide lipid A → ADP + Core oligosaccharide lipid A | cytosol | - | unknown gene | -
R_rxn08792: lactate oxidation | L-Lactate + Ubiquinone-8 → Pyruvate + Ubiquinol-8 | cytosol | 1.1.2.3 | (Lelliottia_amnigena_S20_bc20__testmultiplegenomes.RAST.CDS.6166 or Lelliottia_amnigena_S20_bc20__testmultiplegenomes.RAST.CDS.6168 or Lelliottia_amnigena_S20_bc20__testmultiplegenomes.RAST.CDS.6165) or (Lelliottia_amnigena_S20_bc20__testmultiplegenomes.RAST.CDS.4553 or Lelliottia_amnigena_S20_bc20__testmultiplegenomes.RAST.CDS.4554 or Lelliottia_amnigena_S20_bc20__testmultiplegenomes.RAST.CDS.4555) | -
R_rxn08819: Lysophospholipase L2 2 acylglycerophosphotidate n C14 1 | H2O + 2-tetradec-7-enoyl-sn-glycerol 3-phosphate → 2 H+ + Glycerol 3-phosphate + Tetradecenoate (n-C14:1) | cytosol | 3.1.1.5 | Lelliottia_amnigena_S20_bc20__testmultiplegenomes.RAST.CDS.3993 or Lelliottia_amnigena_S20_bc20__testmultiplegenomes.RAST.CDS.3992 | -
R_rxn08840: Lysophospholipase L2 2 acylglycerophosphoethanolamine n C14 1 | H2O + 2-Acyl-sn-glycero-3-phosphoethanolamine (n-C14:1) → H+ + Sn-Glycero-3-phosphoethanolamine + Tetradecenoate (n-C14:1) | cytosol | 3.1.1.5 | Lelliottia_amnigena_S20_bc20__testmultiplegenomes.RAST.CDS.3993 or Lelliottia_amnigena_S20_bc20__testmultiplegenomes.RAST.CDS.3992 | -
R_rxn08847: Lysophospholipase L2 2 acylglycerophosphoglycerol n C14 1 | H2O + 2-Acyl-sn-glycero-3-phosphoglycerol (n-C14:1) → H+ + Tetradecenoate (n-C14:1) + Glycerophosphoglycerol | cytosol | 3.1.1.5 | Lelliottia_amnigena_S20_bc20__testmultiplegenomes.RAST.CDS.3993 or Lelliottia_amnigena_S20_bc20__testmultiplegenomes.RAST.CDS.3992 | -
R_rxn08898: murein D D endopeptidase murein4px4px4p periplasm | H2O + Three disacharide linked murein units (tetrapeptide crosslinked tetrapeptide (A2pm->D-ala) & tetrapeptide corsslinked tetrapeptide (A2pm->D-ala)) (middle of chain) ⇌ Three disacharide linked murein units (tetrapeptide crosslinked tetrapeptide (A2pm->D-ala), one uncrosslinked tetrapaptide) (middle of chain) | cytosol | - | Lelliottia_amnigena_S20_bc20__testmultiplegenomes.RAST.CDS.7768 or Lelliottia_amnigena_S20_bc20__testmultiplegenomes.RAST.CDS.3300 or Lelliottia_amnigena_S20_bc20__testmultiplegenomes.RAST.CDS.8149 or Lelliottia_amnigena_S20_bc20__testmultiplegenomes.RAST.CDS.1601 or Lelliottia_amnigena_S20_bc20__testmultiplegenomes.RAST.CDS.7767 | -
R_rxn09012: RXN0 5074c | H2O + XTP → H+ + Phosphate + XDP | cytosol | 3.6.1.-, 3.6.1.15 | Lelliottia_amnigena_S20_bc20__testmultiplegenomes.RAST.CDS.5356 | -
R_rxn09014: RXN0 5107c | H2O + DTTP → 2 H+ + Diphosphate + DTMP | cytosol | 3.6.1.- | Lelliottia_amnigena_S20_bc20__testmultiplegenomes.RAST.CDS.2664 | -
R_rxn09176: polyphosphate kinase | ATP + Phosphate ⇌ ADP + Diphosphate | cytosol | 2.7.4.1 | Lelliottia_amnigena_S20_bc20__testmultiplegenomes.RAST.CDS.918 or Lelliottia_amnigena_S20_bc20__testmultiplegenomes.RAST.CDS.919 or Lelliottia_amnigena_S20_bc20__testmultiplegenomes.RAST.CDS.920 or Lelliottia_amnigena_S20_bc20__testmultiplegenomes.RAST.CDS.917 | -
R_rxn09197: Phosphatidylserine decarboxylase n C12 0 | 2 H+ + Phosphatidylserine (didodecanoyl, n-C12:0) → CO2 + Phosphatidylethanolamine (didodecanoyl, n-C12:0) | cytosol | 4.1.1.65 | Lelliottia_amnigena_S20_bc20__testmultiplegenomes.RAST.CDS.4954 or Lelliottia_amnigena_S20_bc20__testmultiplegenomes.RAST.CDS.4953 | -
R_rxn09198: Phosphatidylserine decarboxylase n C14 0 | 2 H+ + Phosphatidylserine (ditetradecanoyl, n-C14:0) → CO2 + Phosphatidylethanolamine (ditetradecanoyl, n-C14:0) | cytosol | 4.1.1.65 | Lelliottia_amnigena_S20_bc20__testmultiplegenomes.RAST.CDS.4953 or Lelliottia_amnigena_S20_bc20__testmultiplegenomes.RAST.CDS.4954 | -
R_rxn09199: Phosphatidylserine decarboxylase n C14 1 | 2 H+ + Phosphatidylserine (ditetradec-7-enoyl, n-C14:1) → CO2 + Phosphatidylethanolamine (ditetradec-7-enoyl, n-C14:1) | cytosol | 4.1.1.65 | Lelliottia_amnigena_S20_bc20__testmultiplegenomes.RAST.CDS.4954 or Lelliottia_amnigena_S20_bc20__testmultiplegenomes.RAST.CDS.4953 | -
R_rxn09200: Phosphatidylserine decarboxylase n C16 0 | 2 H+ + Phosphatidylserine (dihexadecanoyl, n-C16:0) → CO2 + Phosphatidylethanolamine (dihexadecanoyl, n-C16:0) | cytosol | 4.1.1.65 | Lelliottia_amnigena_S20_bc20__testmultiplegenomes.RAST.CDS.4953 or Lelliottia_amnigena_S20_bc20__testmultiplegenomes.RAST.CDS.4954 | -
R_rxn09201: Phosphatidylserine decarboxylase n C16 1 | 2 H+ + Phosphatidylserine (dihexadec-9-enoyl, n-C16:1) → CO2 + Phosphatidylethanolamine (dihexadec-9enoyl, n-C16:1) | cytosol | 4.1.1.65 | Lelliottia_amnigena_S20_bc20__testmultiplegenomes.RAST.CDS.4954 or Lelliottia_amnigena_S20_bc20__testmultiplegenomes.RAST.CDS.4953 | -
R_rxn09203: Phosphatidylserine decarboxylase n C18 1 | 2 H+ + Phosphatidylserine (dioctadec-11-enoyl, n-C18:1) → CO2 + Phosphatidylethanolamine (dioctadec-11-enoyl, n-C18:1) | cytosol | 4.1.1.65 | Lelliottia_amnigena_S20_bc20__testmultiplegenomes.RAST.CDS.4954 or Lelliottia_amnigena_S20_bc20__testmultiplegenomes.RAST.CDS.4953 | -
R_rxn09240: Sulfate adenyltransferase | ATP + H2O + GTP + Sulfate → H+ + Phosphate + Diphosphate + GDP + Adenosine 5'-phosphosulfate | cytosol | - | Lelliottia_amnigena_S20_bc20__testmultiplegenomes.RAST.CDS.2639 and (Lelliottia_amnigena_S20_bc20__testmultiplegenomes.RAST.CDS.2640 or Lelliottia_amnigena_S20_bc20__testmultiplegenomes.RAST.CDS.2641) | -
R_rxn09265: Spermidine acetyltransferase N8 | Acetyl-CoA + Spermidine → H+ + Coenzyme A + N8-Acetylspermidine | cytosol | 2.3.1.57 | Lelliottia_amnigena_S20_bc20__testmultiplegenomes.RAST.CDS.6403 | -
R_rxn09992: 6 phospho beta glucosidase | H2O + salc6p → D-Glucose 6-phosphate + 2 Hydroxymethyl phenol | cytosol | - | Lelliottia_amnigena_S20_bc20__testmultiplegenomes.RAST.CDS.3984 or Lelliottia_amnigena_S20_bc20__testmultiplegenomes.RAST.CDS.2842 or Lelliottia_amnigena_S20_bc20__testmultiplegenomes.RAST.CDS.4340 or Lelliottia_amnigena_S20_bc20__testmultiplegenomes.RAST.CDS.2548 or Lelliottia_amnigena_S20_bc20__testmultiplegenomes.RAST.CDS.7839 or Lelliottia_amnigena_S20_bc20__testmultiplegenomes.RAST.CDS.924 or Lelliottia_amnigena_S20_bc20__testmultiplegenomes.RAST.CDS.2550 or Lelliottia_amnigena_S20_bc20__testmultiplegenomes.RAST.CDS.2843 or Lelliottia_amnigena_S20_bc20__testmultiplegenomes.RAST.CDS.2549 or Lelliottia_amnigena_S20_bc20__testmultiplegenomes.RAST.CDS.1333 or Lelliottia_amnigena_S20_bc20__testmultiplegenomes.RAST.CDS.7841 or Lelliottia_amnigena_S20_bc20__testmultiplegenomes.RAST.CDS.7840 or Lelliottia_amnigena_S20_bc20__testmultiplegenomes.RAST.CDS.7838 or Lelliottia_amnigena_S20_bc20__testmultiplegenomes.RAST.CDS.1334 | -